Pyrimidine metabolism in Jutongia hominis
Subsystem of 2763664.3 (emmamglass/ProbioticsAndWomensHealth), a genome-scale metabolic model of Jutongia hominis. It holds 61 reactions and 42 genes.
The model file names no subsystems; reactions are grouped by the subsystem or pathway that their identifiers have in BiGG, VMH, KEGG or MetaCyc, so a group may be only a fragment of its pathway.
The model names genes by KEGG entries, such as mic:Mic7113_2890. These are probably homologs, not this organism's own genes.

1. P1,P4-Bis(5'-Uridyl)-Tetraphosphate Uridylohydrolase (rxn00714_c), EC 3.6.1.17
   UppppU + H2O => UTP + H+ + UMP  (cytosol)
   Genes: mic:Mic7113_2890

2. UTP:cytidine 5'-phosphotransferase (rxn00368_c), EC 2.7.1.48
   UTP + Cytidine <=> UDP + CMP + H+  (cytosol)
   Genes: cpy:Cphy_3519 or synd:KR52_08840

3. UTP:uridine 5'-phosphotransferase (rxn00712_c), EC 2.7.1.48
   UTP + Uridine <=> UDP + H+ + UMP  (cytosol)
   Genes: cpy:Cphy_3519 or synd:KR52_08840

4. Ump Kinase (rxn32095_c), EC 2.7.4.14, 2.7.4.22, 2.7.4.4
   ATP + H+ + UMP <=> ADP + UDP  (cytosol)
   Genes: bpro:PMF13cell1_04515 or anr:Ana3638_08375 or elm:ELI_2728 or byl:A4V09_06825 or bprl:CL2_00340

5. ITP:uridine 5'-phosphotransferase (rxn00715_c), EC 2.7.1.48
   ITP + Uridine <=> IDP + H+ + UMP  (cytosol)
   Genes: cpy:Cphy_3519 or synd:KR52_08840

6. ITP:cytidine 5'-phosphotransferase (rxn00707_c), EC 2.7.1.48
   ITP + Cytidine <=> CMP + H+ + IDP  (cytosol)
   Genes: cpy:Cphy_3519 or synd:KR52_08840

7. dUTP:uridine 5'-phosphotransferase (rxn01679_c), EC 2.7.1.48
   dUTP + Uridine <=> dUDP + H+ + UMP  (cytosol)
   Genes: cpy:Cphy_3519 or synd:KR52_08840

8. dGTP:uridine 5'-phosphotransferase (rxn01370_c), EC 2.7.1.48
   dGTP + Uridine <=> dGDP + H+ + UMP  (cytosol)
   Genes: cpy:Cphy_3519 or synd:KR52_08840

9. GTP:uridine 5'-phosphotransferase (rxn38833_c), EC 2.7.1.48
   GTP + Uridine <=> GDP + H+ + UMP  (cytosol)
   Genes: cpy:Cphy_3519 or synd:KR52_08840

10. dCTP:uridine 5'-phosphotransferase (rxn01674_c), EC 2.7.1.48
   Uridine + dCTP <=> H+ + UMP + dCDP  (cytosol)
   Genes: cpy:Cphy_3519 or synd:KR52_08840

11. dTTP:uridine 5'-phosphotransferase (rxn01516_c), EC 2.7.1.48
   Uridine + TTP <=> H+ + UMP + dTDP  (cytosol)
   Genes: cpy:Cphy_3519 or synd:KR52_08840

12. ATP:uridine 5'-phosphotransferase (rxn38831_c), EC 2.7.1.48
   ATP + Uridine <=> ADP + H+ + UMP  (cytosol)
   Genes: cpy:Cphy_3519 or synd:KR52_08840

13. dATP:uridine 5'-phosphotransferase (rxn01129_c), EC 2.7.1.48
   dATP + Uridine <=> H+ + UMP + dADP  (cytosol)
   Genes: cpy:Cphy_3519 or synd:KR52_08840

14. Rxnqt-4150 (rxn31059_c), EC 3.1.3.5
   H2O + UMP => Phosphate + Uridine  (cytosol)
   Genes: gpa:GPA_27650 or hsd:SD1D_0580

15. Uridine:Phosphate Alpha-D-Ribosyltransferase (rxn01366_c), EC 2.4.2.2, 2.4.2.3
   Phosphate + Uridine <=> Uracil + Ribose 1-phosphate  (cytosol)
   Genes: pbf:CFX0092_A2771 or clo:HMPREF0868_0655

16. deoxyuridine:orthophosphate 2-deoxy-D-ribosyltransferase (rxn01799_c), EC 2.4.2.1, 2.4.2.23, 2.4.2.3
   Deoxyuridine + Phosphate <=> Uracil + deoxyribose-1-phosphate  (cytosol)
   Genes: anr:Ana3638_17820 or pbf:CFX0092_A2771 or clo:HMPREF0868_0655

17. 5,6-Dihydrouracil:NAD+ oxidoreductase (rxn00719_c), EC 1.3.1.1
   Hydrouracil + NAD <=> NADH + H+ + Uracil  (cytosol)
   Genes: cpor:BED41_04860

18. UMP diphosphorylase (rxn29942_c), EC 2.4.2.9
   Uracil + PRPP => PPi + H+ + UMP  (cytosol)
   Genes: cso:CLS_27910

19. Thymidine:Phosphate Deoxy-Alpha-D-Ribosyltransferase (rxn01146_c), EC 2.4.2.2, 2.4.2.4
   Phosphate + Thymidine <=> deoxyribose-1-phosphate + Thymine  (cytosol)
   Genes: clo:HMPREF0868_0655

20. 5,6-Dihydrothymine:NAD+ oxidoreductase (rxn01027_c), EC 1.3.1.1
   Dihydrothymine + NAD <=> Thymine + NADH + H+  (cytosol)
   Genes: cpor:BED41_04860

21. Cytidine:orthophosphate alpha-D-ribosyltransferase (rxn01648_c), EC 2.4.2.2
   Cytosine + Ribose 1-phosphate => Phosphate + Cytidine  (cytosol)
   Genes: clo:HMPREF0868_0655

22. dCTP:cytidine 5'-phosphotransferase (rxn01705_c), EC 2.7.1.48
   dCTP + Cytidine <=> CMP + H+ + dCDP  (cytosol)
   Genes: cpy:Cphy_3519 or synd:KR52_08840

23. Cytidylate Kinase (rxn28376_c), EC 2.7.4.14, 2.7.4.25
   dCMP + ATP + H+ <=> dCDP + ADP  (cytosol)
   Genes: anr:Ana3638_08375 or elm:ELI_2728 or byl:A4V09_06825 or bprl:CL2_00340

24. 2'-Deoxycytidine diphosphate:oxidized-thioredoxin 2'-oxidoreductase (rxn30430_c), EC 1.17.4.1
   CDP + trdrd <=> H2O + dCDP + trdox  (cytosol)
   Genes: aarg:Aargi30884_21890

25. Thioredoxin Reductase (Nadph) (rxn32758_c), EC 1.6.4.5, 1.8.1.9
   trdox + NADPH + H+ <=> trdrd + NADP  (cytosol)
   Genes: reh:H16_B1422 or cso:CLS_36880 or txy:Thexy_0250

26. 2'-Deoxyuridine 5'-diphosphate:oxidized-thioredoxin (rxn30431_c), EC 1.17.4.1
   UDP + trdrd <=> H2O + dUDP + trdox  (cytosol)
   Genes: aarg:Aargi30884_21890

27. dUTP:cytidine 5'-phosphotransferase (rxn01706_c), EC 2.7.1.48
   dUTP + Cytidine <=> CMP + H+ + dUDP  (cytosol)
   Genes: cpy:Cphy_3519 or synd:KR52_08840

28. ATP:dUMP phosphotransferase (rxn30447_c), EC 2.7.4.4, 2.7.4.9
   ATP + H+ + dUMP <=> ADP + dUDP  (cytosol)
   Genes: muc:MuYL_2821

29. 2'-Deoxyuridine 5'-Triphosphate:Oxydized-Thioredoxin 2'-Oxidoreductase (rxn05235_c), EC 1.17.4.2
   CTP + trdrd <=> H2O + dCTP + trdox  (cytosol)
   Genes: cace:CACET_c36640

30. Dctp Deaminase (rxn32567_c), EC 3.5.4.13
   H2O + H+ + dCTP <=> NH3 + dUTP  (cytosol)
   Genes: fro:AALO17_23170

31. Dutp Pyrophosphatase (rxn32257_c), EC 3.6.1.19, 3.6.1.23
   H2O + dUTP => dUMP + PPi + 2 H+  (cytosol)
   Genes: pbq:C3V37_07720 or bhu:bhn_I1311 or blab:EYS05_09875

32. Dcmp Aminohydrolase (rxn31917_c), EC 3.5.4.12
   H2O + H+ + dCMP <=> NH3 + dUMP  (cytosol)
   Genes: anr:Ana3638_01805

33. 5'-Nucleotidase (Dump) (rxn29956_c), EC 3.1.3.5
   H2O + dUMP => Phosphate + Deoxyuridine  (cytosol)
   Genes: gpa:GPA_27650 or anr:Ana3638_07525 or hsd:SD1D_0580

34. Deoxycytidine aminohydrolase (rxn01800_c), EC 3.5.4.14, 3.5.4.5
   H2O + H+ + Deoxycytidine <=> NH3 + Deoxyuridine  (cytosol)
   Genes: rob:CK5_15050

35. RXN-8850 (rxn37797_c), EC 2.1.1.148
   NADPH + H+ + 5-10-Methylenetetrahydrofolate + dUMP <=> NADP + Tetrahydrofolate + dTMP  (cytosol)

36. 5'-nucleotidase (dTMP) (rxn29955_c), EC 3.1.3.35, 3.1.3.5
   dTMP + H2O => Thymidine + Phosphate  (cytosol)
   Genes: gpa:GPA_27650 or anr:Ana3638_07525 or hsd:SD1D_0580

37. Thymidylate Kinase (rxn33672_c), EC 2.7.4.12, 2.7.4.13, 2.7.4.9
   ATP + H+ + dTMP <=> ADP + dTDP  (cytosol)
   Genes: muc:MuYL_2821

38. dTTP:cytidine 5'-phosphotransferase (rxn01515_c), EC 2.7.1.48
   TTP + Cytidine <=> dTDP + CMP + H+  (cytosol)
   Genes: cpy:Cphy_3519 or synd:KR52_08840

39. 2'-Deoxyuridine 5'-Triphosphate:Oxydized-Thioredoxin 2'-Oxidoreductase (rxn05236_c), EC 1.17.4.2
   UTP + trdrd <=> H2O + dUTP + trdox  (cytosol)
   Genes: cace:CACET_c36640

40. dGTP:cytidine 5'-phosphotransferase (rxn01510_c), EC 2.7.1.48
   dGTP + Cytidine <=> CMP + H+ + dGDP  (cytosol)
   Genes: cpy:Cphy_3519 or synd:KR52_08840

41. ATP:cytidine 5'-phosphotransferase (rxn00365_c), EC 2.7.1.-, 2.7.1.213, 2.7.1.48
   ATP + Cytidine <=> ADP + CMP + H+  (cytosol)
   Genes: cpy:Cphy_3519 or synd:KR52_08840

42. GTP:cytidine 5'-phosphotransferase (rxn00369_c), EC 2.7.1.-, 2.7.1.48
   GTP + Cytidine <=> GDP + CMP + H+  (cytosol)
   Genes: cpy:Cphy_3519 or synd:KR52_08840

43. dATP:cytidine 5'-phosphotransferase (rxn01128_c), EC 2.7.1.48
   dATP + Cytidine <=> dADP + CMP + H+  (cytosol)
   Genes: cpy:Cphy_3519 or synd:KR52_08840

44. Cytidine Deaminase (rxn33463_c), EC 3.5.4.5
   H2O + H+ + Cytidine <=> NH3 + Uridine  (cytosol)
   Genes: rob:CK5_15050

45. CTP synthase (rxn33242_c), EC 6.3.4.2
   H2O + ATP + L-Glutamine + UTP => ADP + Phosphate + L-Glutamate + CTP + 2 H+  (cytosol)
   Genes: anr:Ana3638_07950

46. CTP aminohydrolase (rxn00407_c), EC 3.5.4.13
   H2O + CTP + H+ <=> NH3 + UTP  (cytosol)
   Genes: fro:AALO17_23170

47. Utp:Ammonia Ligase (Adp-Forming) (rxn32058_c), EC 6.3.4.2
   ATP + NH3 + UTP => ADP + Phosphate + CTP + 2 H+  (cytosol)
   Genes: anr:Ana3638_07950

48. Cytidylate Kinase (rxn27766_c), EC 2.7.4.14, 2.7.4.25
   ATP + CMP + H+ <=> CDP + ADP  (cytosol)
   Genes: anr:Ana3638_08375 or elm:ELI_2728 or byl:A4V09_06825 or bprl:CL2_00340

49. OPRT (rxn38243_c), EC 2.4.2.10
   Orotidylic acid + PPi + H+ <=> PRPP + Orotate  (cytosol)
   Genes: cso:CLS_19400

50. (S)-Dihydroorotate:Nad+ Oxidoreductase (rxn01361_c), EC 1.3.1.14, 1.3.3.2
   NAD + S-Dihydroorotate <=> NADH + Orotate + H+  (cytosol)
   Genes: tsu:Tresu_2513 or lacy:A4V08_30805

51. CARBPSYN-RXN (rxn38060_c), EC 6.3.5.5
   H2O + 2 ATP + L-Glutamine + H2CO3 => 2 ADP + Phosphate + L-Glutamate + 2 H+ + Carbamoylphosphate  (cytosol)
   Genes: ctc:CTC_01706 or acel:acsn021_34510 or eel:EUBELI_20411 or haxi:HAALTHF_04080n

52. ASPCARBTRANS-RXN (rxn35448_c), EC 2.1.3.2
   L-Aspartate + Carbamoylphosphate => Phosphate + H+ + N-Carbamoyl-L-aspartate  (cytosol)
   Genes: cpy:Cphy_2750 or anr:Ana3638_16435

53. Dihydroorotase (rxn35449_c), EC 3.5.2.3
   N-Carbamoyl-L-aspartate + H+ <=> H2O + S-Dihydroorotate  (cytosol)
   Genes: acel:acsn021_33650

54. 3-Hydroxypropionate:Nadp+ Oxidoreductase (rxn16149_c), EC 1.1.1.-, 1.1.1.298
   Hydracrylic acid + NADP <=> 3-Oxopropanoate + NADPH + H+  (cytosol)
   Genes: cpel:CPEL_1072 or chih:GWR21_14030

55. ODCase (rxn38244_c), EC 4.1.1.23
   H+ + Orotidylic acid => CO2 + UMP  (cytosol)
   Genes: cpy:Cphy_0882

56. 5'-Nucleotidase (Dcmp) (rxn29952_c), EC 3.1.3.-, 3.1.3.5
   H2O + dCMP => Deoxycytidine + Phosphate  (cytosol)
   Genes: gpa:GPA_27650 or anr:Ana3638_07525 or hsd:SD1D_0580

57. Cytidine-5'-Monophosphate Phosphohydrolase (rxn32982_c), EC 3.1.3.5, 3.1.3.91
   H2O + CMP => Phosphate + Cytidine  (cytosol)
   Genes: gpa:GPA_27650 or hsd:SD1D_0580

58. 2',3'-Cyclic UMP 3'-nucleotidohydrolase (rxn19341_c), EC 3.1.4.16
   2',3'-Cyclic UMP + H2O <=> 3'-UMP + H+  (cytosol)
   Genes: hsd:SD1D_0580

59. 3'-nucleotidase (3'-UMP) (rxn17767_c), EC 3.1.3.6
   H2O + 3'-UMP => Phosphate + Uridine  (cytosol)
   Genes: hsd:SD1D_0580

60. 2',3'-Cyclic CMP 3'-nucleotidohydrolase (rxn19340_c), EC 3.1.4.16
   2',3'-Cyclic CMP + H2O <=> 3'-CMP + H+  (cytosol)
   Genes: hsd:SD1D_0580

61. 3'-nucleotidase (3'-cMP) (rxn17766_c), EC 3.1.3.6
   H2O + 3'-CMP => Phosphate + Cytidine  (cytosol)
   Genes: hsd:SD1D_0580

Genes: bpro:PMF13cell1_04515, anr:Ana3638_08375, elm:ELI_2728, byl:A4V09_06825, bprl:CL2_00340, tsu:Tresu_2513, lacy:A4V08_30805, reh:H16_B1422, cso:CLS_36880, txy:Thexy_0250, mic:Mic7113_2890, cso:CLS_19400, cpy:Cphy_3519, synd:KR52_08840, anr:Ana3638_07950, ctc:CTC_01706, acel:acsn021_34510, eel:EUBELI_20411, haxi:HAALTHF_04080n, anr:Ana3638_17820, pbf:CFX0092_A2771, clo:HMPREF0868_0655, cpel:CPEL_1072, chih:GWR21_14030, cpy:Cphy_0882, pbq:C3V37_07720, bhu:bhn_I1311, blab:EYS05_09875, aarg:Aargi30884_21890, anr:Ana3638_01805, acel:acsn021_33650, fro:AALO17_23170, cpy:Cphy_2750, anr:Ana3638_16435, cpor:BED41_04860, gpa:GPA_27650, anr:Ana3638_07525, hsd:SD1D_0580, cace:CACET_c36640, muc:MuYL_2821, rob:CK5_15050, cso:CLS_27910